Pentose phosphate pathway in Nitrosomonas eutropha C91

Class: Carbohydrate degradation. Proteins placed by automatic annotation (unreviewed entries).

Sub-pathway: D-ribose 5-phosphate from D-ribulose 5-phosphate (non-oxidative stage)
Step 1 of 1: ribose-5-phosphate isomerase (EC 5.3.1.6). Genes: rpiA (Neut_1829, Q0AF20)
  aldehydo-D-ribose 5-phosphate = D-ribulose 5-phosphate [RHEA:14657]

Sub-pathway: D-glyceraldehyde 3-phosphate and beta-D-fructose 6-phosphate from D-ribose 5-phosphate and D-xylulose 5-phosphate (non-oxidative stage)
Step 2 of 3: transaldolase (EC 2.2.1.2). Genes: tal (Neut_2089, Q0AEC1)
  D-sedoheptulose 7-phosphate + D-glyceraldehyde 3-phosphate = D-erythrose 4-phosphate + beta-D-fructose 6-phosphate [RHEA:17053]

Sub-pathway: D-ribulose 5-phosphate from D-glucose 6-phosphate (oxidative stage)
Step 1 of 3: glucose-6-phosphate dehydrogenase (NADP(+)) (EC 1.1.1.49); glucose-6-phosphate dehydrogenase [NAD(P)(+)] (EC 1.1.1.363). Genes: zwf (Neut_2431, Q0ADE2), zwf (Neut_2143, Q0AE67)
  D-glucose 6-phosphate + NADP(+) = 6-phospho-D-glucono-1,5-lactone + NADPH + H(+) [RHEA:15841]
Step 2 of 3: 6-phosphogluconolactonase (EC 3.1.1.31). Genes: pgl (Neut_0430, Q0AIW4)
  6-phospho-D-glucono-1,5-lactone + H2O = 6-phospho-D-gluconate + H(+) [RHEA:12556]

Not placed at a step:
Other members. Genes: Neut_2432 (Q0ADE1), Neut_2144 (Q0AE66)
